Pathway: Benzoate degradation - Cytobacillus pseudoceanisediminis
KEGG pathway cpss00362
Organism: Cytobacillus pseudoceanisediminis (Prokaryotes > Bacteria > Bacilli > Cytobacillus)
Genes are placed on KEGG's reference pathway by orthology. The organism may not use every step.
Only part of this genome's gene assignments is listed here.
Class: Metabolism > Xenobiotics biodegradation and metabolism

## Reactions
3-Oxoadipyl-CoA => Succinyl-CoA + Acetyl-CoA. Succinyl-CoA + Acetyl-CoA <=> CoA + 3-Oxoadipyl-CoA (R00829, EC 2.3.1.16). Catalysed by acetyl-CoA acyltransferase: M5V91_25400.
3-Oxopimeloyl-CoA => Glutaryl-CoA. 3-Oxopimeloyl-CoA + CoA <=> Glutaryl-CoA + Acetyl-CoA (R05586, EC 2.3.1.16). Catalysed by acetyl-CoA acyltransferase: M5V91_25400.
Crotonoyl-CoA => (S)-3-Hydroxybutanoyl-CoA. (S)-3-Hydroxybutanoyl-CoA <=> Crotonoyl-CoA + H2O (R03026, EC 4.2.1.17). Catalysed by enoyl-CoA hydratase: M5V91_09395; enoyl-CoA hydratase: M5V91_27375.
(S)-3-Hydroxybutanoyl-CoA => Acetoacetyl-CoA. (S)-3-Hydroxybutanoyl-CoA + NADP+ <=> Acetoacetyl-CoA + NADPH + H+ (R01976, EC 1.1.1.157). Catalysed by 3-hydroxybutyryl-CoA dehydrogenase: M5V91_09385, M5V91_23105.
Acetoacetyl-CoA => Acetyl-CoA. 2 Acetyl-CoA <=> CoA + Acetoacetyl-CoA (R00238, EC 2.3.1.16, 2.3.1.9). Catalysed by acetyl-CoA C-acetyltransferase: M5V91_14290, M5V91_23100; acetyl-CoA acyltransferase: M5V91_25400.
